Glutamine biosynthesis in Tsukamurella paurometabola DSM 20162

Genome GCF_000092225.1 (Actinomycetota); 5 of 6 orthologous groups present.

- GlnA, Glutamine synthetase (COG0174; EC 6.3.1.2): TPAU_RS07515 (WP_013126153.1, 446 aa), TPAU_RS07575 (WP_013126166.1, 477 aa), TPAU_RS14460 (WP_013127499.1, 454 aa)
  L-glutamate + NH4(+) + ATP = L-glutamine + ADP + phosphate + H(+)
- GltB1, Glutamate synthase domain 1 (COG0067; EC 1.4.1.13): TPAU_RS00550 (WP_013124816.1, 1535 aa)
  2 L-glutamate + NADP(+) = L-glutamine + 2-oxoglutarate + NADPH + H(+)
- GltB2, Glutamate synthase domain 2 (COG0069; EC 1.4.1.13): TPAU_RS00550 (WP_013124816.1, 1535 aa)
  2 L-glutamate + NADP(+) = L-glutamine + 2-oxoglutarate + NADPH + H(+)
- GltB3, Glutamate synthase domain 3 (COG0070; EC 1.4.1.13): TPAU_RS00550 (WP_013124816.1, 1535 aa)
  2 L-glutamate + NADP(+) = L-glutamine + 2-oxoglutarate + NADPH + H(+)
- GltD, NADPH-dependent glutamate synthase small chain (COG0493; EC 1.4.1.13): TPAU_RS00555 (WP_013124817.1, 488 aa), TPAU_RS01845 (WP_013125067.1, 700 aa), TPAU_RS02625 (WP_013125216.1, 462 aa), TPAU_RS05460 (WP_013125762.1, 455 aa), TPAU_RS14745 (WP_013127556.1, 510 aa)
  2 L-glutamate + NADP(+) = L-glutamine + 2-oxoglutarate + NADPH + H(+)
Not found in this genome: GdhA (COG0334)
